A KEGG organism pathway
Organism: Vicugna pacos (alpaca) (Eukaryotes > Animals > Mammals > Artiodactyla)
Projected from a reference pathway through KEGG orthologs, so not all of it need apply to this organism.

[Interactions and regulation (reference wiring, genes placed by orthology)]
* Thromboxane A2 activates TBXA2R.
* TBXA2R activates GNA13 and 102536841 [GNAQ].
* GNA13 activates ARHGEF1/ARHGEF12.
* ARHGEF1/ARHGEF12 activates RHOA.
* RHOA activates ROCK1/ROCK2.
* ROCK1/ROCK2 activates PPP1CB group (PPP1CB, PPP1CC, PPP1CA, PPP1R12A) by phosphorylation.
* PPP1CB group activates 102542460 [MYL12]/102542872 [MYL12] by dephosphorylation.
* 102536841 [GNAQ] activates PLCB1 group (PLCB1, PLCB4, PLCB2, PLCB3).
* PLCB1 group activates D-myo-Inositol 1,4,5-trisphosphate and Diacylglycerol.
* D-myo-Inositol 1,4,5-trisphosphate activates ITPR1/ITPR2/ITPR3.
* Diacylglycerol activates PRKCZ/PRKCI and RASGRP1/RASGRP2.
* RASGRP1/RASGRP2 activates RAP1A/RAP1B.
* RASGRP1/RASGRP2 indirectly activates PLA2G4E group (PLA2G4E, PLA2G4F, PLA2G4B, PLA2G4D, PLA2G4A).
* RAP1A/RAP1B activates APBB1IP.
* APBB1IP activates TLN2/TLN1.
* TLN2/TLN1 activates ITGA2B/ITGB3.
* ITGA2B/ITGB3 activates GNA13.
* ITGA2B/ITGB3 binds FGA/FGB/FGG.
* GNA13 activates SRC.
* SRC activates ARHGAP35 by phosphorylation.
* ARHGAP35 inhibits RHOA.
* PLA2G4E group activates Arachidonate.
* PRKCZ/PRKCI activates RAP1A/RAP1B.
* F2 activates F2R/F2RL3.
* F2R/F2RL3 activates GNA13 and 102536841 [GNAQ].
* ATP activates P2RX1.
* STIM1 indirectly activates ORAI1.
* ADP activates P2RX1, P2RY1 and P2RY12.
* P2RY1 activates 102536841 [GNAQ].
* P2RY12 activates GNAI3/GNAI2/GNAI1.
* GNAI3/GNAI2/GNAI1 activates PIK3CG/PIK3R6/PIK3R5.
* GNAI3/GNAI2/GNAI1 inhibits ADCY1 group (ADCY1, ADCY2, ADCY3, ADCY4, ADCY5, ADCY6, ADCY7, ADCY8, ADCY9).
* ADCY1 group activates 3',5'-Cyclic AMP.
* 3',5'-Cyclic AMP inhibits ITPR1/ITPR2/ITPR3.
* 3',5'-Cyclic AMP activates PRKACB/PRKACA.
* PRKACB/PRKACA activates VASP by phosphorylation.
* VASP activates ACTG1 group (ACTG1, ACTB, 102527650 [ACTB_G1], 102532595 [ACTB_G1], 102535408 [ACTB_G1], 102535619 [ACTB_G1], 102541205 [ACTB_G1], 107032833 [ACTB_G1]).
* ACTG1 group activates ITGA2B/ITGB3.
* Calcium cation activates MYLK4 group (MYLK4, MYLK2, MYLK, MYLK3) and RASGRP1/RASGRP2.
* MYLK4 group activates 102542460 [MYL12]/102542872 [MYL12] by phosphorylation.
* FERMT3 activates ITGA2B/ITGB3.
* COL1A1/COL1A2/COL3A1 activates GP6 and ITGA2/ITGB1.
* GP6 binds LYN, FYN and FCER1G.
* FCER1G binds SYK.
* FCER1G activates PIK3CD group (PIK3CD, PIK3CB, PIK3CA, PIK3R1, PIK3R3, PIK3R2).
* PIK3CD group indirectly activates the complex of LCP2 + BTK + PLCG2 and AKT1/AKT3/AKT2.
* AKT1/AKT3/AKT2 activates NOS3 by phosphorylation.
* NOS3 activates Nitric oxide.
* Nitric oxide activates GUCY1A2 group (GUCY1A2, GUCY1A1, GUCY1B1, 102533514 [GUCY1B]).
* GUCY1A2 group activates 3',5'-Cyclic GMP.
* 3',5'-Cyclic GMP activates PRKG1/PRKG2.
* PRKG1/PRKG2 activates MAPK12 group (MAPK12, MAPK11, MAPK14, MAPK13).
* MAPK12 group activates MAPK1/MAPK3.
* MAPK1/MAPK3 indirectly activates PLA2G4E group.
* FYN activates FCER1G by phosphorylation.
* LYN activates FCER1G by phosphorylation.
* ITGA2/ITGB1 activates PIK3CD group.
* Prostaglandin I2 activates PTGIR.
* PTGIR activates GNAS/102533381 [GNAS].
* GNAS/102533381 [GNAS] activates ADCY1 group.
* Phosphatidylinositol-3,4,5-trisphosphate activates RASGRP1/RASGRP2 and AKT1/AKT3/AKT2.
* SYK activates PLCG2.
* PLCG2 activates D-myo-Inositol 1,4,5-trisphosphate and Diacylglycerol.
* ADAMTS13 inhibits VWF.
* VWF activates the complex of GP1BA + GP5.
* The complex of GP1BA + GP5 binds LYN.
* The complex of GP1BA + GP5 activates PIK3CD group.
* PTGS1 activates Prostaglandin H2 and Prostaglandin G2.
* TBXAS1 activates Thromboxane A2.

[Genes]
* PTGS1 (102537567): prostaglandin G/H synthase 1 [K00509; EC 1.14.99.1]
* MYLK4 (102527878): myosin light chain kinase family member 4 isoform X6 [K00907; EC 2.7.11.18]
* MYLK2 (102530698): myosin light chain kinase 2, skeletal/cardiac muscle isoform X1 [K00907; EC 2.7.11.18]
* MYLK (102531913): myosin light chain kinase, smooth muscle isoform X7 [K00907; EC 2.7.11.18]
* MYLK3 (102532937): myosin light chain kinase 3 isoform X1 [K00907; EC 2.7.11.18]
* PIK3CD (102524821): phosphatidylinositol 4,5-bisphosphate 3-kinase catalytic subunit delta isoform [K00922; EC 2.7.1.153]
* PIK3CB (102540289): phosphatidylinositol 4,5-bisphosphate 3-kinase catalytic subunit beta isoform [K00922; EC 2.7.1.153]
* PIK3CA (102543068): phosphatidylinositol 4,5-bisphosphate 3-kinase catalytic subunit alpha isoform [K00922; EC 2.7.1.153]
* F2 (102534618): prothrombin isoform X2 [K01313; EC 3.4.21.5]
* TBXAS1 (102526977): thromboxane-A synthase [K01832; EC 5.3.99.5]
* PIK3R1 (102532395): phosphatidylinositol 3-kinase regulatory subunit alpha isoform X1 [K02649]
* PIK3R3 (102536225): phosphoinositide-3-kinase regulatory subunit alpha/beta/delta [K02649]
* PIK3R2 (102536302): phosphatidylinositol 3-kinase regulatory subunit beta [K02649]
* VWF (102543814): LOW QUALITY PROTEIN: von Willebrand factor [K03900]
* FGA (102526647): fibrinogen alpha chain [K03903]
* FGB (102526388): fibrinogen beta chain [K03904]
* FGG (102526900): fibrinogen gamma chain isoform X2 [K03905]
* F2R (102544814): proteinase-activated receptor 1 [K03914]
* F2RL3 (102525736): proteinase-activated receptor 4 [K04236]
* PTGIR (102533591): prostacyclin receptor [K04263]
* TBXA2R (102536661): thromboxane A2 receptor [K04264]
* P2RY1 (102540874): P2Y purinoceptor 1 [K04270]
* P2RY12 (102536407): P2Y purinoceptor 12 [K04298]
* PRKACB (102528179): cAMP-dependent protein kinase catalytic subunit beta isoform X1 [K04345; EC 2.7.11.11]
* PRKACA (102534902): cAMP-dependent protein kinase catalytic subunit alpha [K04345; EC 2.7.11.11]
* RASGRP1 (102538823): LOW QUALITY PROTEIN: RAS guanyl-releasing protein 1 [K04350]
* RAP1A (102544212): ras-related protein Rap-1A [K04353]
* MAPK1 (102528720): mitogen-activated protein kinase 1 [K04371; EC 2.7.11.24]
* MAPK3 (102536713): mitogen-activated protein kinase 3 [K04371; EC 2.7.11.24]
* MAPK12 (102525219): mitogen-activated protein kinase 12 isoform X7 [K04441; EC 2.7.11.24]
* MAPK11 (102531650): mitogen-activated protein kinase 11 isoform X1 [K04441; EC 2.7.11.24]
* MAPK14 (102540698): mitogen-activated protein kinase 14 [K04441; EC 2.7.11.24]
* MAPK13 (102541290): mitogen-activated protein kinase 13 isoform X1 [K04441; EC 2.7.11.24]
* AKT1 (102526860): RAC-alpha serine/threonine-protein kinase isoform X1 [K04456; EC 2.7.11.1]
* AKT3 (102542031): RAC-gamma serine/threonine-protein kinase isoform X1 [K04456; EC 2.7.11.1]
* AKT2 (102546009): RAC-beta serine/threonine-protein kinase isoform X1 [K04456; EC 2.7.11.1]
* RHOA (102534196): transforming protein RhoA [K04513]
* ROCK1 (102539343): rho-associated protein kinase 1 isoform X1 [K04514; EC 2.7.11.39]
* GNAI3 (102525399): guanine nucleotide-binding protein G(i) subunit alpha [K04630]
* GNAI2 (102541755): guanine nucleotide-binding protein G(i) subunit alpha-2 [K04630]
* GNAI1 (102543440): guanine nucleotide-binding protein G(i) subunit alpha-1 isoform X1 [K04630]
* GNAS (102528916): LOW QUALITY PROTEIN: neuroendocrine secretory protein 55 [K04632]
* 102533381: LOW QUALITY PROTEIN: guanine nucleotide-binding protein G(s) subunit alpha isoforms XLas [K04632]
* 102536841: guanine nucleotide-binding protein G(q) subunit alpha [K04634]
* GNA13 (102542921): guanine nucleotide-binding protein subunit alpha-13 [K04639]
* ITPR1 (102535688): LOW QUALITY PROTEIN: inositol 1,4,5-trisphosphate receptor type 1 [K04958]
* ITPR2 (102529461): inositol 1,4,5-trisphosphate receptor type 2 [K04959]
* ITPR3 (102527986): inositol 1,4,5-trisphosphate receptor type 3 isoform X1 [K04960]
* P2RX1 (102528861): P2X purinoceptor 1 [K05215]
* ACTG1 (102526754): actin, cytoplasmic 2 [K05692]
* 102527650: actin, cytoplasmic 1-like [K05692]
* 102532595: actin, cytoplasmic 1-like [K05692]
* ACTB (102534524): actin, cytoplasmic 1 [K05692]
* 102535408: actin, cytoplasmic 1-like [K05692]
* 102535619: actin, cytoplasmic 1-like [K05692]
* 102541205: actin, cytoplasmic 1-like [K05692]
* 107032833: actin, cytoplasmic 1-like [K05692]
* FYN (102538350): tyrosine-protein kinase Fyn isoform X2 [K05703; EC 2.7.10.2]
* SRC (102526522): proto-oncogene tyrosine-protein kinase Src isoform X2 [K05704; EC 2.7.10.2]
* ITGB1 (102541402): integrin beta-1 isoform X2 [K05719]
* ARHGAP35 (102531634): glucocorticoid receptor DNA-binding factor 1 [K05732]
* LYN (102545554): tyrosine-protein kinase Lyn isoform X1 [K05854; EC 2.7.10.2]
* SYK (102539951): tyrosine-protein kinase SYK isoform X1 [K05855; EC 2.7.10.2]
* PLCB1 (102529315): 1-phosphatidylinositol 4,5-bisphosphate phosphodiesterase beta-1 isoform X1 [K05858; EC 3.1.4.11]
* PLCB4 (102529761): 1-phosphatidylinositol 4,5-bisphosphate phosphodiesterase beta-4 isoform X2 [K05858; EC 3.1.4.11]
* PLCB2 (102531845): 1-phosphatidylinositol 4,5-bisphosphate phosphodiesterase beta-2 [K05858; EC 3.1.4.11]
* PLCB3 (102538560): LOW QUALITY PROTEIN: 1-phosphatidylinositol 4,5-bisphosphate phosphodiesterase beta-3 [K05858; EC 3.1.4.11]
* PLCG2 (102540897): 1-phosphatidylinositol 4,5-bisphosphate phosphodiesterase gamma-2 isoform X1 [K05859; EC 3.1.4.11]
* PRKCI (102536562): protein kinase C iota type [K06069; EC 2.7.11.13]
* COL1A1 (102529561): LOW QUALITY PROTEIN: collagen alpha-1(I) chain [K06236]
* COL1A2 (102536258): collagen alpha-2(I) chain [K06236]
* GP5 (102529631): platelet glycoprotein V [K06260]
* GP1BA (102524764): platelet glycoprotein Ib alpha chain [K06261]
* GP6 (102525744): platelet glycoprotein VI [K06264]
* PPP1CB (102532474): serine/threonine-protein phosphatase PP1-beta catalytic subunit [K06269; EC 3.1.3.16]
* PPP1CC (102534257): serine/threonine-protein phosphatase PP1-gamma catalytic subunit isoform X3 [K06269; EC 3.1.3.16]
* PPP1CA (102536752): serine/threonine-protein phosphatase PP1-alpha catalytic subunit [K06269; EC 3.1.3.16]
* PPP1R12A (102539445): protein phosphatase 1 regulatory subunit 12A isoform X5 [K06270]
* TLN2 (102538681): talin-2 isoform X1 [K06271]
* TLN1 (102542372): talin-1 isoform X6 [K06271]
* VASP (102540333): vasodilator-stimulated phosphoprotein isoform X1 [K06274]
* ITGA2B (102543852): integrin alpha-IIb [K06476]
* ITGA2 (102537569): integrin alpha-2 [K06481]
* ITGB3 (102530771): integrin beta-3 [K06493]
* LCP2 (102542276): lymphocyte cytosolic protein 2 isoform X2 [K07361]
* BTK (102534116): tyrosine-protein kinase BTK [K07370; EC 2.7.10.2]
* PRKG1 (102528698): cGMP-dependent protein kinase 1 isoform X1 [K07376; EC 2.7.11.12]
* ARHGEF12 (102531536): Rho guanine nucleotide exchange factor 12 [K07532]
* RAP1B (102535500): ras-related protein Rap-1b [K07836]
* FCER1G (102530323): high affinity immunoglobulin epsilon receptor subunit gamma [K07983]
* ADCY1 (102538400): LOW QUALITY PROTEIN: adenylate cyclase type 1 [K08041; EC 4.6.1.1]
* ADCY2 (102539698): adenylate cyclase type 2 isoform X1 [K08042; EC 4.6.1.1]
* ADCY3 (102536207): adenylate cyclase type 3 isoform X5 [K08043; EC 4.6.1.1]
* ADCY4 (102544207): adenylate cyclase type 4 [K08044; EC 4.6.1.1]
* ADCY5 (102534219): adenylate cyclase type 5 [K08045; EC 4.6.1.1]
* ADCY6 (102532587): adenylate cyclase type 6 isoform X1 [K08046; EC 4.6.1.1]
* ADCY7 (102529498): adenylate cyclase type 7 isoform X2 [K08047; EC 4.6.1.1]
* ADCY8 (102543885): adenylate cyclase type 8 isoform X1 [K08048; EC 4.6.1.1]
* ADCY9 (102535401): adenylate cyclase type 9 [K08049; EC 4.6.1.1]
* SNAP23 (102532991): synaptosomal-associated protein 23 isoform X2 [K08508]
* VAMP8 (102526689): vesicle-associated membrane protein 8 [K08512]
* ADAMTS13 (102538566): LOW QUALITY PROTEIN: A disintegrin and metalloproteinase with thrombospondin motifs 13 [K08627; EC 3.4.24.87]
* GUCY1A2 (102534816): guanylate cyclase soluble subunit alpha-2 [K12318; EC 4.6.1.2]
* GUCY1A1 (102540518): guanylate cyclase soluble subunit alpha-1 isoform X1 [K12318; EC 4.6.1.2]
* 102533514: LOW QUALITY PROTEIN: guanylate cyclase soluble subunit beta-2-like [K12319; EC 4.6.1.2]
* GUCY1B1 (102540762): guanylate cyclase soluble subunit beta-1 [K12319; EC 4.6.1.2]
* ARHGEF1 (102528528): Rho guanine nucleotide exchange factor 1 [K12330]
* RASGRP2 (102542043): RAS guanyl-releasing protein 2 isoform X1 [K12361]
* 102542460: myosin regulatory light polypeptide 9 isoform X1 [K12757]
* 102542872: myosin regulatory light chain 12B [K12757]
* NOS3 (102536194): nitric oxide synthase, endothelial [K13242; EC 1.14.13.39]
* ORAI1 (102534427): calcium release-activated calcium channel protein 1 [K16056]
* STIM1 (102540212): stromal interaction molecule 1 [K16059]
* PLA2G4E (102529727): LOW QUALITY PROTEIN: cytosolic phospholipase A2 epsilon [K16342; EC 3.1.1.4]
* PLA2G4F (102529998): cytosolic phospholipase A2 zeta isoform X1 [K16342; EC 3.1.1.4]
* PLA2G4B (102533803): cytosolic phospholipase A2 beta isoform X1 [K16342; EC 3.1.1.4]
* PLA2G4D (102534320): cytosolic phospholipase A2 delta isoform X1 [K16342; EC 3.1.1.4]
* PLA2G4A (102535790): cytosolic phospholipase A2 [K16342; EC 3.1.1.4]
* FERMT3 (102537273): fermitin family homolog 3 [K17084]
* ROCK2 (102524824): rho-associated protein kinase 2 isoform X8 [K17388; EC 2.7.11.39]
* APBB1IP (102542238): amyloid beta A4 precursor protein-binding family B member 1-interacting protein [K17704]
* PRKCZ (102544003): protein kinase C zeta type [K18952; EC 2.7.11.13]
* PRKG2 (102525406): cGMP-dependent protein kinase 2 [K19477; EC 2.7.11.12]
* COL3A1 (102535927): collagen alpha-1(III) chain isoform X1 [K19720]
* PIK3CG (102538381): phosphatidylinositol 4,5-bisphosphate 3-kinase catalytic subunit gamma isoform isoform X2 [K21289; EC 2.7.1.153]
* PIK3R6 (102529918): phosphoinositide-3-kinase regulatory subunit 5/6 [K21290]
* PIK3R5 (102544745): phosphoinositide-3-kinase regulatory subunit 5/6 [K21290]

This pathway is Platelet activation - Vicugna pacos (alpaca).
KEGG pathway vpc04611
Class: Organismal Systems > Immune system
